Carbamoyl phosphate degradation in Rummeliibacillus stabekisii

Class: Metabolic intermediate metabolism. Proteins placed by automatic annotation (unreviewed entries).

Sub-pathway: CO(2) and NH(3) from carbamoyl phosphate
Step 1 of 1: carbamate kinase (EC 2.7.2.2). Genes: ATY39_05570 (A0A143HCH2)
  hydrogencarbonate + NH4(+) + ATP = carbamoyl phosphate + ADP + H2O + H(+) [RHEA:10152]
